Biosynthesis of unsaturated fatty acids - Acinonyx jubatus (cheetah)
KEGG pathway aju01040
Organism: Acinonyx jubatus (cheetah) (Eukaryotes > Animals > Mammals > Carnivora)
The steps and any description are KEGG's general ones. This genome's genes are matched to them by orthology.
Class: Metabolism > Lipid metabolism

## beta-Oxidation, peroxisome, VLCFA (module M00861, complete in this genome)
Step 1: (6Z,9Z,12Z,15Z,18Z,21Z)-Tetracosahexaenoyl-CoA => (2E,6Z,9Z,12Z,15Z,18Z,21Z)-Tetracosaheptaenoyl-CoA. (6Z,9Z,12Z,15Z,18Z,21Z)-Tetracosahexaenoyl-CoA + Oxygen <=> (2E,6Z,9Z,12Z,15Z,18Z,21Z)-Tetracosaheptaenoyl-CoA + Hydrogen peroxide (R07934, EC 1.3.3.6). Catalysed by acyl-CoA oxidase: ACOX3 (106982705), ACOX1 (106987755).
Step 2: (2E,6Z,9Z,12Z,15Z,18Z,21Z)-Tetracosaheptaenoyl-CoA => (3R,6Z,9Z,12Z,15Z,18Z,21Z)-3-Hydroxytetracosahexaenoyl-CoA. (3R,6Z,9Z,12Z,15Z,18Z,21Z)-3-Hydroxytetracosahexaenoyl-CoA <=> (2E,6Z,9Z,12Z,15Z,18Z,21Z)-Tetracosaheptaenoyl-CoA + H2O (R07935, EC 4.2.1.119). Catalysed by (3R)-3-hydroxyacyl-CoA dehydrogenase / 3a,7a,12a-trihydroxy-5b-cholest-24-enoyl-CoA hydratase / enoyl-CoA hydratase 2: HSD17B4 (106975089).
Step 3: (3R,6Z,9Z,12Z,15Z,18Z,21Z)-3-Hydroxytetracosahexaenoyl-CoA => (6Z,9Z,12Z,15Z,18Z,21Z)-3-Oxotetracosahexaenoyl-CoA. (3R,6Z,9Z,12Z,15Z,18Z,21Z)-3-Hydroxytetracosahexaenoyl-CoA + NAD+ <=> (6Z,9Z,12Z,15Z,18Z,21Z)-3-Oxotetracosahexaenoyl-CoA + NADH + H+ (R07936, EC 1.1.1.-). Catalysed by (3R)-3-hydroxyacyl-CoA dehydrogenase / 3a,7a,12a-trihydroxy-5b-cholest-24-enoyl-CoA hydratase / enoyl-CoA hydratase 2: HSD17B4.
Step 4: (6Z,9Z,12Z,15Z,18Z,21Z)-3-Oxotetracosahexaenoyl-CoA => (4Z,7Z,10Z,13Z,16Z,19Z)-Docosahexaenoyl-CoA. (4Z,7Z,10Z,13Z,16Z,19Z)-Docosahexaenoyl-CoA + Acetyl-CoA <=> CoA + (6Z,9Z,12Z,15Z,18Z,21Z)-3-Oxotetracosahexaenoyl-CoA (R07937, EC 2.3.1.16, 2.3.1.176). Catalysed by acetyl-CoA acyltransferase 1: ACAA1 (106966644); sterol carrier protein 2: SCP2 (106987886).
Step 5: New starting compound: (6Z,9Z,12Z,15Z,18Z)-Tetracosapentaenoyl-CoA => (2E,6Z,9Z,12Z,15Z,18Z)-Tetracosahexaenoyl-CoA. (6Z,9Z,12Z,15Z,18Z)-Tetracosapentaenoyl-CoA + Oxygen <=> (2E,6Z,9Z,12Z,15Z,18Z)-Tetracosahexaenoyl-CoA + Hydrogen peroxide (R07950, EC 1.3.3.6). Catalysed by acyl-CoA oxidase: ACOX3, ACOX1.
Step 6: (2E,6Z,9Z,12Z,15Z,18Z)-Tetracosahexaenoyl-CoA => (3R,6Z,9Z,12Z,15Z,18Z)-3-Hydroxytetracosapentaenoyl-CoA. (3R,6Z,9Z,12Z,15Z,18Z)-3-Hydroxytetracosapentaenoyl-CoA <=> (2E,6Z,9Z,12Z,15Z,18Z)-Tetracosahexaenoyl-CoA + H2O (R07951, EC 4.2.1.119). Catalysed by (3R)-3-hydroxyacyl-CoA dehydrogenase / 3a,7a,12a-trihydroxy-5b-cholest-24-enoyl-CoA hydratase / enoyl-CoA hydratase 2: HSD17B4.
Step 7: (3R,6Z,9Z,12Z,15Z,18Z)-3-Hydroxytetracosapentaenoyl-CoA => (6Z,9Z,12Z,15Z,18Z)-3-Oxotetracosapentaenoyl-CoA. (3R,6Z,9Z,12Z,15Z,18Z)-3-Hydroxytetracosapentaenoyl-CoA + NAD+ <=> (6Z,9Z,12Z,15Z,18Z)-3-Oxotetracosapentaenoyl-CoA + NADH + H+ (R07952, EC 1.1.1.-). Catalysed by (3R)-3-hydroxyacyl-CoA dehydrogenase / 3a,7a,12a-trihydroxy-5b-cholest-24-enoyl-CoA hydratase / enoyl-CoA hydratase 2: HSD17B4.
Step 8: (6Z,9Z,12Z,15Z,18Z)-3-Oxotetracosapentaenoyl-CoA => (4Z,7Z,10Z,13Z,16Z)-Docosapentaenoyl-CoA. (4Z,7Z,10Z,13Z,16Z)-Docosapentaenoyl-CoA + Acetyl-CoA <=> CoA + (6Z,9Z,12Z,15Z,18Z)-3-Oxotetracosapentaenoyl-CoA (R07953, EC 2.3.1.16, 2.3.1.176). Catalysed by acetyl-CoA acyltransferase 1: ACAA1; sterol carrier protein 2: SCP2.

## Further reactions
(4Z,7Z,10Z,13Z,16Z,19Z)-Docosahexaenoyl-CoA => (4Z,7Z,10Z,13Z,16Z,19Z)-Docosahexaenoic acid. (4Z,7Z,10Z,13Z,16Z,19Z)-Docosahexaenoyl-CoA + H2O <=> CoA + (4Z,7Z,10Z,13Z,16Z,19Z)-Docosahexaenoic acid (R08180, EC 3.1.2.2). Catalysed by acyl-coenzyme A thioesterase 1/2/4: 106974367, 106974368.
Palmitoyl-CoA => Hexadecanoic acid. Palmitoyl-CoA + H2O <=> CoA + Hexadecanoic acid (R01274, EC 3.1.2.2). Catalysed by acyl-coenzyme A thioesterase 1/2/4: 106974367, 106974368; acyl-coenzyme A thioesterase 7: ACOT7 (106982203).
Palmitoyl-CoA => 3-Oxostearoyl-CoA + CO2 + CoA. Malonyl-CoA + Palmitoyl-CoA <=> 3-Oxostearoyl-CoA + CoA + CO2 (R07758, EC 2.3.1.199). Catalysed by elongation of very long chain fatty acids protein 6: ELOVL6 (106983659).
3-Oxostearoyl-CoA + NADPH + H+ => NADP+ + 3-Hydroxyoctadecanoyl-CoA. 3-Oxostearoyl-CoA + NADPH + H+ <=> 3-Hydroxyoctadecanoyl-CoA + NADP+ (R07759, EC 1.1.1.330). Catalysed by 17beta-estradiol 17-dehydrogenase / very-long-chain 3-oxoacyl-CoA reductase: HSD17B12 (106978054).
3-Hydroxyoctadecanoyl-CoA => (2E)-Octadecenoyl-CoA. 3-Hydroxyoctadecanoyl-CoA <=> (2E)-Octadecenoyl-CoA + H2O (R07760, EC 4.2.1.134). Catalysed by very-long-chain (3R)-3-hydroxyacyl-CoA dehydratase: HACD4 (106971054), HACD1 (106979880), HACD3 (106980190), HACD2 (106984070).
NADPH + H+ + (2E)-Octadecenoyl-CoA => Stearoyl-CoA. (2E)-Octadecenoyl-CoA + NADPH + H+ <=> Stearoyl-CoA + NADP+ (R07761, EC 1.3.1.93). Catalysed by very-long-chain enoyl-CoA reductase: TECR (106986213).
Stearoyl-CoA => Oleoyl-CoA. Stearoyl-CoA + 2 Ferrocytochrome b5 + Oxygen + 2 H+ <=> Oleoyl-CoA + 2 Ferricytochrome b5 + 2 H2O (R02222, EC 1.14.19.1). Catalysed by stearoyl-CoA desaturase (Delta-9 desaturase): SCD (106966865), SCD5 (106971276).
Oleoyl-CoA => (9Z)-Octadecenoic acid. Oleoyl-CoA + H2O <=> CoA + (9Z)-Octadecenoic acid (R08176, EC 3.1.2.2). Catalysed by acyl-coenzyme A thioesterase 1/2/4: 106974367, 106974368; acyl-coenzyme A thioesterase 7: ACOT7.
Linoleoyl-CoA => gamma-Linolenoyl-CoA. Linoleoyl-CoA + 2 Ferrocytochrome b5 + Oxygen + 2 H+ <=> gamma-Linolenoyl-CoA + 2 Ferricytochrome b5 + 2 H2O (R03814, EC 1.14.19.3). Catalysed by acyl-CoA 6-desaturase (Delta-6 desaturase): FADS2 (106986967), 106988351.
gamma-Linolenoyl-CoA => (6Z,9Z,12Z)-Octadecatrienoic acid. gamma-Linolenoyl-CoA + H2O <=> CoA + (6Z,9Z,12Z)-Octadecatrienoic acid (R08181, EC 3.1.2.2). Catalysed by acyl-coenzyme A thioesterase 1/2/4: 106974367, 106974368; acyl-coenzyme A thioesterase 7: ACOT7.
Linoleoyl-CoA => Linoleate. Linoleoyl-CoA + H2O <=> CoA + Linoleate (R08177, EC 3.1.2.2). Catalysed by acyl-coenzyme A thioesterase 1/2/4: 106974367, 106974368; acyl-coenzyme A thioesterase 7: ACOT7.
(9Z,12Z,15Z)-Octadecatrienoyl-CoA => (6Z,9Z,12Z,15Z)-Octadecatetraenoyl-CoA. (9Z,12Z,15Z)-Octadecatrienoyl-CoA + 2 Ferrocytochrome b5 + Oxygen + 2 H+ <=> (6Z,9Z,12Z,15Z)-Octadecatetraenoyl-CoA + 2 Ferricytochrome b5 + 2 H2O (R07933, EC 1.14.19.3). Catalysed by acyl-CoA 6-desaturase (Delta-6 desaturase): FADS2, 106988351.
(9Z,12Z,15Z)-Octadecatrienoyl-CoA => (9Z,12Z,15Z)-Octadecatrienoic acid. (9Z,12Z,15Z)-Octadecatrienoyl-CoA + H2O <=> CoA + (9Z,12Z,15Z)-Octadecatrienoic acid (R08178, EC 3.1.2.2). Catalysed by acyl-coenzyme A thioesterase 1/2/4: 106974367, 106974368; acyl-coenzyme A thioesterase 7: ACOT7.
Oleoyl-CoA => (6Z,9Z)-Octadecadienoyl-CoA. Oleoyl-CoA + 2 Ferrocytochrome b5 + Oxygen + 2 H+ <=> (6Z,9Z)-Octadecadienoyl-CoA + 2 Ferricytochrome b5 + 2 H2O (R12167, EC 1.14.19.3). Catalysed by acyl-CoA 6-desaturase (Delta-6 desaturase): FADS2, 106988351.
Stearoyl-CoA => Octadecanoic acid. Stearoyl-CoA + H2O <=> CoA + Octadecanoic acid (R08174, EC 3.1.2.2). Catalysed by acyl-coenzyme A thioesterase 1/2/4: 106974367, 106974368; acyl-coenzyme A thioesterase 7: ACOT7.
Eicosanoyl-CoA => Icosanoic acid. Eicosanoyl-CoA + H2O <=> CoA + Icosanoic acid (R08175, EC 3.1.2.2). Catalysed by acyl-coenzyme A thioesterase 1/2/4: 106974367, 106974368.
(9Z,12Z,15Z,18Z,21Z)-Tetracosapentaenoyl-CoA => (6Z,9Z,12Z,15Z,18Z,21Z)-Tetracosahexaenoyl-CoA. (9Z,12Z,15Z,18Z,21Z)-Tetracosapentaenoyl-CoA + 2 Ferrocytochrome b5 + Oxygen + 2 H+ <=> (6Z,9Z,12Z,15Z,18Z,21Z)-Tetracosahexaenoyl-CoA + 2 Ferricytochrome b5 + 2 H2O (R11110, EC 1.14.19.3). Catalysed by acyl-CoA 6-desaturase (Delta-6 desaturase): FADS2, 106988351.
(9Z,12Z,15Z,18Z)-Tetracosatetraenoyl-CoA => (6Z,9Z,12Z,15Z,18Z)-Tetracosapentaenoyl-CoA. (9Z,12Z,15Z,18Z)-Tetracosatetraenoyl-CoA + 2 Ferrocytochrome b5 + Oxygen + 2 H+ <=> (6Z,9Z,12Z,15Z,18Z)-Tetracosapentaenoyl-CoA + 2 Ferricytochrome b5 + 2 H2O (R11111, EC 1.14.19.3). Catalysed by acyl-CoA 6-desaturase (Delta-6 desaturase): FADS2, 106988351.
Icosenoyl-CoA => (8Z,11Z)-Icosadienoyl-CoA. Icosenoyl-CoA + 2 Ferrocytochrome b5 + Oxygen + 2 H+ <=> (8Z,11Z)-Icosadienoyl-CoA + 2 Ferricytochrome b5 + 2 H2O (R12168, EC 1.14.19.3). Catalysed by acyl-CoA 6-desaturase (Delta-6 desaturase): FADS2, 106988351.
(8Z,11Z)-Icosadienoyl-CoA => (5Z,8Z,11Z)-Icosatrienoyl-CoA. (8Z,11Z)-Icosadienoyl-CoA + 2 Ferrocytochrome b5 + Oxygen + 2 H+ <=> (5Z,8Z,11Z)-Icosatrienoyl-CoA + 2 Ferricytochrome b5 + 2 H2O (R12169, EC 1.14.19.44). Catalysed by acyl-CoA (8-3)-desaturase (Delta-5 desaturase): FADS1 (106986968).
(11Z,14Z,17Z)-Icosatrienoyl-CoA => (8Z,11Z,14Z,17Z)-Icosatetraenoyl-CoA. (11Z,14Z,17Z)-Icosatrienoyl-CoA + 2 Ferrocytochrome b5 + Oxygen + 2 H+ <=> (8Z,11Z,14Z,17Z)-Icosatetraenoyl-CoA + 2 Ferricytochrome b5 + 2 H2O (R12170, EC 1.14.19.3). Catalysed by acyl-CoA 6-desaturase (Delta-6 desaturase): FADS2, 106988351.
(8Z,11Z,14Z,17Z)-Icosatetraenoyl-CoA => (5Z,8Z,11Z,14Z,17Z)-Icosapentaenoyl-CoA. (8Z,11Z,14Z,17Z)-Icosatetraenoyl-CoA + 2 Ferrocytochrome b5 + Oxygen + 2 H+ <=> (5Z,8Z,11Z,14Z,17Z)-Icosapentaenoyl-CoA + 2 Ferricytochrome b5 + 2 H2O (R11060, EC 1.14.19.44). Catalysed by acyl-CoA (8-3)-desaturase (Delta-5 desaturase): FADS1.
(5Z,8Z,11Z,14Z,17Z)-Icosapentaenoyl-CoA => (5Z,8Z,11Z,14Z,17Z)-Icosapentaenoic acid. (5Z,8Z,11Z,14Z,17Z)-Icosapentaenoyl-CoA + H2O <=> CoA + (5Z,8Z,11Z,14Z,17Z)-Icosapentaenoic acid (R08179, EC 3.1.2.2). Catalysed by acyl-coenzyme A thioesterase 1/2/4: 106974367, 106974368.
(11Z,14Z)-Icosadienoyl-CoA => 8,11,14-Eicosatrienoyl-CoA. (11Z,14Z)-Icosadienoyl-CoA + 2 Ferrocytochrome b5 + Oxygen + 2 H+ <=> 8,11,14-Eicosatrienoyl-CoA + 2 Ferricytochrome b5 + 2 H2O (R12171, EC 1.14.19.3). Catalysed by acyl-CoA 6-desaturase (Delta-6 desaturase): FADS2, 106988351.
8,11,14-Eicosatrienoyl-CoA => Dihomo-gamma-linolenate. 8,11,14-Eicosatrienoyl-CoA + H2O <=> CoA + Dihomo-gamma-linolenate (R08182, EC 3.1.2.2). Catalysed by acyl-coenzyme A thioesterase 1/2/4: 106974367, 106974368.
8,11,14-Eicosatrienoyl-CoA => Arachidonyl-CoA. 8,11,14-Eicosatrienoyl-CoA + 2 Ferrocytochrome b5 + Oxygen + 2 H+ <=> Arachidonyl-CoA + 2 Ferricytochrome b5 + 2 H2O (R11059, EC 1.14.19.44). Catalysed by acyl-CoA (8-3)-desaturase (Delta-5 desaturase): FADS1.
Arachidonyl-CoA => Arachidonate. Arachidonyl-CoA + H2O <=> CoA + Arachidonate (R08183, EC 3.1.2.2). Catalysed by acyl-coenzyme A thioesterase 1/2/4: 106974367, 106974368.
Palmitoyl-CoA => Sapienoyl-CoA. Palmitoyl-CoA + 2 Ferrocytochrome b5 + Oxygen + 2 H+ <=> Sapienoyl-CoA + 2 Ferricytochrome b5 + 2 H2O (R12172, EC 1.14.19.3). Catalysed by acyl-CoA 6-desaturase (Delta-6 desaturase): FADS2, 106988351.
Palmitoyl-CoA => Palmitoleoyl-CoA. Palmitoyl-CoA + 2 Ferrocytochrome b5 + Oxygen + 2 H+ <=> Palmitoleoyl-CoA + 2 Ferricytochrome b5 + 2 H2O (R12173, EC 1.14.19.1). Catalysed by stearoyl-CoA desaturase (Delta-9 desaturase): SCD, SCD5.

## Other genes on the map
106972069: acyl-coenzyme A amino acid N-acyltransferase 2 [K00659; EC 2.3.1.65, 3.1.2.27, 3.1.2.2]
106972070: bile acid-CoA:amino acid N-acyltransferase-like [K00659; EC 2.3.1.65, 3.1.2.27, 3.1.2.2]
ELOVL2 (106972032): elongation of very long chain fatty acids protein 2 isoform X1 [K10205; EC 2.3.1.199]
ELOVL5 (106973074): elongation of very long chain fatty acids protein 5 [K10244; EC 2.3.1.199]
ELOVL1 (106970211): elongation of very long chain fatty acids protein 1 [K10247; EC 2.3.1.199]
ELOVL3 (106966965): elongation of very long chain fatty acids protein 3 [K10248; EC 2.3.1.199]
ELOVL4 (106976574): elongation of very long chain fatty acids protein 4 [K10249; EC 2.3.1.199]
ELOVL7 (106976394): elongation of very long chain fatty acids protein 7 isoform X1 [K10250; EC 2.3.1.199]

## Modules complete in this genome
Fatty acid elongation in endoplasmic reticulum (M00415)
beta-Oxidation, peroxisome, VLCFA (M00861)
